A KEGG organism pathway
Organism: Leptospira interrogans serovar Copenhageni (Prokaryotes > Bacteria > Spirochaetota > Leptospira)
Derived from the reference map by orthology, which does not show that the pathway is active here.

[Genes]
* trmU (LIC_12269): tRNA-uridine 2-sulfurtransferase [K00566; EC 2.8.1.13]
* sseA (LIC_11115): thiosulfate sulfurtransferase [K01011; EC 2.8.1.1, 2.8.1.2]

This pathway is Sulfur relay system - Leptospira interrogans serovar Copenhageni.
KEGG pathway lic04122
Class: Genetic Information Processing > Folding, sorting and degradation

Ubiquitin and ubiquitin-like proteins (Ubls) are signalling messengers that control many cellular functions, such as cell proliferation, apoptosis, and DNA repair. It is suggested that Ub-protein modification evolved from prokaryotic sulfurtransfer systems. Molybdenum cofactor (Moco) and thiamin are sulfur-containing cofactors whose biosynthesis includes a key sulfur transfer step that uses unique sulfur carrier proteins, MoaD and ThiS. Ubiquitin, MoaD, and ThiS are all structurally related proteins whose C-termini are activated through adenylation by homologous E1-like enzymes. s2T biosynthesis may share similar chemistry with Moco and thiamin synthesis. In Saccharomyces cerevisiae, Urm1 and Uba4 function as part of a ubl protein conjugation system, though they have sequence homology to bacterial sulfur-transfer enzymes and the ability to function in sulfur transfer.
